Oxidative phosphorylation in Paraburkholderia acidisoli

Class: Energy metabolism. Proteins placed by automatic annotation (unreviewed entries).

Member: cytochrome-c oxidase (EC 7.1.1.9). Genes: ctaD (FAZ98_01240, A0A7Z2GEU3), ctaD (FAZ98_24015, A0A7Z2GNY5), ctaD (FAZ98_35055, A0A7Z2GSJ7)
  4 Fe(II)-[cytochrome c] + O2 + 8 H(+)(in) = 4 Fe(III)-[cytochrome c] + 2 H2O + 4 H(+)(out) [RHEA:11436]
